TRNA-queuosine biosynthesis in Erythrobacter litoralis HTCC2594

Class: tRNA modification. Proteins placed by automatic annotation (unreviewed entries).

Member: preQ1 synthase (EC 1.7.1.13). Genes: queF (ELI_01920, Q2NCW5)
  7-aminomethyl-7-carbaguanine + 2 NADP(+) = 7-cyano-7-carbaguanine + 2 NADPH + 3 H(+) [RHEA:13409]
Member: tRNA-guanosine(34) preQ1 transglycosylase (EC 2.4.2.29). Genes: tgt (ELI_05605, Q2NAS8)
  7-aminomethyl-7-carbaguanine + guanosine(34) in tRNA = 7-aminomethyl-7-carbaguanosine(34) in tRNA + guanine [RHEA:24104]
Member: epoxyqueuosine reductase (EC 1.17.99.6). Genes: queG (ELI_12430, Q2N6W3)
  epoxyqueuosine(34) in tRNA + AH2 = queuosine(34) in tRNA + A + H2O [RHEA:32159]
